augustus_masked-scaffold4733-abinit-gene-0.7 targets (part 5 of 8)
Eragrostis tef, PlantRegMap

Method: promoter scan with the factor's binding motif, no further support

Genes with the motif in their promoter, continued:
maker-scaffold5617-augustus-gene-0.41, maker-scaffold5466-augustus-gene-0.24, maker-scaffold3266-augustus-gene-1.27, maker-scaffold1405-snap-gene-1.55, maker-scaffold2782-augustus-gene-0.47, maker-scaffold6082-snap-gene-0.9, augustus_masked-scaffold4703-abinit-gene-1.15, maker-scaffold4814-augustus-gene-0.26, maker-scaffold632-augustus-gene-0.44, maker-scaffold1750-snap-gene-1.40, maker-scaffold1282-snap-gene-1.39, maker-scaffold11388-snap-gene-0.31, maker-scaffold2745-augustus-gene-0.25, maker-scaffold15847-snap-gene-0.31, maker-scaffold4701-snap-gene-0.34, maker-scaffold1966-augustus-gene-0.23, maker-scaffold3234-snap-gene-0.59, maker-scaffold6042-snap-gene-0.45, maker-scaffold7922-augustus-gene-0.32, augustus_masked-scaffold9162-abinit-gene-0.16, maker-scaffold2856-snap-gene-0.35, snap_masked-scaffold3476-abinit-gene-0.22, maker-scaffold682-augustus-gene-0.37, maker-scaffold2116-augustus-gene-1.23, snap_masked-scaffold1052-abinit-gene-1.23,
maker-scaffold4585-snap-gene-1.48, maker-scaffold4643-snap-gene-0.12, maker-scaffold2227-augustus-gene-1.37, snap_masked-scaffold2891-abinit-gene-0.11, maker-scaffold9457-snap-gene-0.7, maker-scaffold3872-augustus-gene-0.11, maker-scaffold1102-snap-gene-0.40, augustus_masked-scaffold5946-abinit-gene-0.0, maker-scaffold2372-snap-gene-3.58, maker-scaffold2244-augustus-gene-1.50, augustus_masked-scaffold5855-abinit-gene-0.1, maker-scaffold7932-snap-gene-0.30, maker-scaffold2682-snap-gene-0.29, maker-scaffold3050-snap-gene-0.30, maker-scaffold7419-snap-gene-1.16, maker-scaffold5926-augustus-gene-1.39, maker-scaffold1841-snap-gene-0.13, maker-scaffold5606-snap-gene-0.29, snap_masked-scaffold1171-abinit-gene-0.15, augustus_masked-C8395629-abinit-gene-0.0, maker-scaffold8510-snap-gene-0.17, augustus_masked-scaffold13427-abinit-gene-0.0, maker-scaffold602-snap-gene-0.42, maker-scaffold9516-augustus-gene-0.43, maker-scaffold3306-snap-gene-0.40,
maker-scaffold2395-snap-gene-0.32, maker-scaffold3853-augustus-gene-0.25, maker-scaffold5146-augustus-gene-0.13, maker-scaffold2912-snap-gene-0.32, maker-scaffold4685-snap-gene-1.22, maker-scaffold2697-augustus-gene-0.39, maker-scaffold1576-augustus-gene-0.47, maker-scaffold190-augustus-gene-3.15, maker-scaffold7047-snap-gene-0.38, maker-scaffold322-augustus-gene-0.26, maker-scaffold3198-snap-gene-0.19, maker-scaffold699-snap-gene-2.36, snap_masked-scaffold939-abinit-gene-0.11, maker-scaffold1407-snap-gene-1.41, maker-scaffold3973-snap-gene-1.42, maker-scaffold2780-augustus-gene-0.33, snap_masked-scaffold10416-abinit-gene-0.16, snap_masked-scaffold9869-abinit-gene-1.8, maker-scaffold1601-snap-gene-0.28, maker-scaffold3096-augustus-gene-0.25, augustus_masked-scaffold362-abinit-gene-1.6, maker-scaffold2291-augustus-gene-0.35, maker-scaffold7938-snap-gene-0.29, snap_masked-scaffold780-abinit-gene-0.21, snap_masked-scaffold225-abinit-gene-0.31,
augustus_masked-C8386811-abinit-gene-0.0, maker-scaffold9237-snap-gene-0.38, maker-scaffold1361-augustus-gene-1.44, maker-scaffold1131-snap-gene-0.27, snap_masked-scaffold2003-abinit-gene-1.17, maker-scaffold3379-snap-gene-1.13, augustus_masked-scaffold6774-abinit-gene-1.0, maker-scaffold358-snap-gene-1.15, maker-scaffold214-snap-gene-2.68, maker-scaffold3275-augustus-gene-0.34, maker-scaffold146-snap-gene-0.42, maker-scaffold2703-snap-gene-1.52, maker-scaffold3870-augustus-gene-0.12, maker-scaffold375-snap-gene-1.33, augustus_masked-scaffold2754-abinit-gene-1.1, maker-scaffold8261-augustus-gene-0.25, maker-scaffold4798-snap-gene-1.37, maker-scaffold5051-snap-gene-1.32, snap_masked-scaffold3322-abinit-gene-1.5, maker-scaffold553-augustus-gene-2.38, augustus_masked-scaffold6221-abinit-gene-0.2, augustus_masked-scaffold6551-abinit-gene-0.5, maker-scaffold309-snap-gene-0.26, maker-scaffold37-snap-gene-0.44, maker-scaffold5043-snap-gene-0.23,
augustus_masked-scaffold9978-abinit-gene-0.9, maker-scaffold2327-augustus-gene-1.31, augustus_masked-scaffold15928-abinit-gene-0.1, maker-scaffold460-snap-gene-0.36, maker-scaffold7349-augustus-gene-1.36, maker-scaffold5240-augustus-gene-1.34, maker-scaffold6374-augustus-gene-1.23, maker-scaffold5581-augustus-gene-0.18, maker-scaffold12706-snap-gene-0.58, maker-scaffold21-snap-gene-4.58, maker-scaffold2466-snap-gene-1.44, maker-scaffold5089-snap-gene-0.42, maker-scaffold12256-augustus-gene-0.6, maker-scaffold1083-snap-gene-3.30, maker-scaffold562-snap-gene-2.39, maker-scaffold2585-snap-gene-1.41, maker-scaffold368-snap-gene-1.43, maker-scaffold1075-snap-gene-0.34, maker-scaffold1906-augustus-gene-2.39, maker-scaffold812-snap-gene-2.39, snap_masked-scaffold8087-abinit-gene-1.9, maker-scaffold2113-snap-gene-1.23, maker-scaffold3247-snap-gene-0.40, maker-scaffold2027-augustus-gene-0.32, maker-scaffold779-snap-gene-0.33,
maker-scaffold3250-snap-gene-1.30, augustus_masked-scaffold458-abinit-gene-3.2, augustus_masked-scaffold14753-abinit-gene-0.0, maker-scaffold7856-augustus-gene-1.26, maker-scaffold647-snap-gene-2.49, maker-scaffold7202-snap-gene-0.37, maker-scaffold1639-augustus-gene-1.16, maker-scaffold1711-snap-gene-0.6, maker-scaffold5695-snap-gene-0.41, maker-scaffold1329-snap-gene-0.37, maker-scaffold13666-augustus-gene-0.38, maker-scaffold7686-augustus-gene-1.45, maker-scaffold3829-augustus-gene-0.46, snap_masked-scaffold3524-abinit-gene-4.5, maker-scaffold842-snap-gene-0.11, maker-scaffold9860-snap-gene-0.33, maker-scaffold11949-augustus-gene-0.6, maker-scaffold565-augustus-gene-0.30, maker-scaffold3210-augustus-gene-1.29, maker-scaffold1769-augustus-gene-0.23, maker-scaffold9643-snap-gene-0.20, maker-scaffold1214-snap-gene-0.41, augustus_masked-scaffold3371-abinit-gene-0.0, snap_masked-scaffold2617-abinit-gene-0.36, maker-scaffold3963-augustus-gene-0.10,
maker-scaffold6345-augustus-gene-1.23, maker-scaffold968-augustus-gene-1.11, maker-scaffold1285-augustus-gene-0.27, augustus_masked-scaffold51-abinit-gene-0.6, snap_masked-scaffold2443-abinit-gene-3.26, maker-scaffold10365-snap-gene-0.46, maker-scaffold883-augustus-gene-3.31, maker-scaffold89-augustus-gene-1.38, maker-scaffold2131-augustus-gene-0.19, maker-scaffold2566-augustus-gene-1.56, snap_masked-scaffold1004-abinit-gene-0.34, snap_masked-C8507287-abinit-gene-0.1, maker-scaffold5851-snap-gene-0.48, maker-scaffold1362-augustus-gene-1.34, augustus_masked-scaffold5749-abinit-gene-0.5, maker-scaffold974-augustus-gene-1.32, maker-scaffold973-snap-gene-0.33, maker-scaffold2533-snap-gene-0.30, maker-scaffold5784-snap-gene-0.36, snap_masked-scaffold3326-abinit-gene-2.13, maker-scaffold16127-augustus-gene-0.3, maker-scaffold1761-augustus-gene-1.37, snap_masked-scaffold4286-abinit-gene-1.7, snap_masked-scaffold640-abinit-gene-1.18, maker-scaffold5193-snap-gene-0.48,
snap_masked-scaffold740-abinit-gene-0.22, maker-scaffold1125-augustus-gene-0.28, maker-scaffold10791-snap-gene-0.35, maker-scaffold9952-snap-gene-0.16, maker-scaffold4406-augustus-gene-0.29, maker-scaffold2703-augustus-gene-1.47, maker-scaffold4397-snap-gene-0.29, augustus_masked-scaffold9107-abinit-gene-0.1, maker-scaffold4570-snap-gene-0.35, maker-scaffold500-snap-gene-0.49, snap_masked-scaffold972-abinit-gene-0.22, maker-scaffold4022-snap-gene-0.27, maker-scaffold346-snap-gene-1.46, maker-scaffold981-snap-gene-0.33, augustus_masked-scaffold19685-abinit-gene-0.0, maker-scaffold5041-snap-gene-1.56, maker-scaffold1373-snap-gene-0.22, maker-scaffold11778-augustus-gene-0.19, maker-scaffold6126-snap-gene-1.16, maker-scaffold3042-augustus-gene-0.38, augustus_masked-scaffold5619-abinit-gene-0.9, maker-scaffold7888-snap-gene-0.14, maker-scaffold2749-augustus-gene-1.13, snap_masked-scaffold2532-abinit-gene-1.13, maker-scaffold1535-snap-gene-1.54,
maker-scaffold4222-snap-gene-0.46, maker-scaffold4723-augustus-gene-1.42, maker-scaffold2855-snap-gene-0.45, maker-scaffold3711-snap-gene-1.14, maker-scaffold6718-augustus-gene-0.15, maker-scaffold520-augustus-gene-0.21, maker-C8501475-snap-gene-0.3, maker-scaffold4237-snap-gene-0.18, snap_masked-scaffold433-abinit-gene-2.42, maker-scaffold7881-snap-gene-0.15, maker-scaffold6740-snap-gene-0.35, augustus_masked-scaffold2557-abinit-gene-1.1, augustus_masked-scaffold1769-abinit-gene-0.4, maker-scaffold8451-snap-gene-0.34, snap_masked-scaffold1818-abinit-gene-0.15, snap_masked-scaffold4264-abinit-gene-0.15, maker-scaffold4838-augustus-gene-0.25, maker-scaffold7245-snap-gene-0.44, maker-scaffold770-augustus-gene-0.43, snap_masked-scaffold77-abinit-gene-0.16, augustus_masked-scaffold1127-abinit-gene-0.4, maker-scaffold11168-snap-gene-0.3, augustus_masked-C8428841-abinit-gene-0.0, maker-scaffold2025-augustus-gene-1.37, maker-scaffold1238-augustus-gene-0.27,
maker-scaffold1919-snap-gene-1.25, maker-scaffold18923-augustus-gene-0.6, snap_masked-scaffold5245-abinit-gene-0.21, maker-scaffold1186-augustus-gene-1.23, maker-scaffold2729-snap-gene-0.49, augustus_masked-scaffold7091-abinit-gene-0.7, maker-scaffold73-snap-gene-0.42, maker-scaffold1429-augustus-gene-0.29, maker-C8519931-snap-gene-0.3, maker-scaffold8367-augustus-gene-1.15, maker-scaffold2868-snap-gene-1.54, maker-scaffold5020-augustus-gene-0.26, maker-scaffold1824-snap-gene-0.49, augustus_masked-scaffold2530-abinit-gene-0.2, maker-scaffold1211-snap-gene-0.48, maker-scaffold6160-augustus-gene-0.25, snap_masked-scaffold585-abinit-gene-0.18, maker-scaffold2597-snap-gene-0.15, maker-scaffold7499-augustus-gene-0.33, maker-scaffold1171-snap-gene-1.44, snap_masked-scaffold16012-abinit-gene-0.38, maker-scaffold1536-augustus-gene-1.36, augustus_masked-scaffold12238-abinit-gene-0.0, maker-scaffold10604-snap-gene-0.29, maker-scaffold9999-augustus-gene-0.11,
maker-scaffold5695-augustus-gene-0.33, maker-scaffold5973-snap-gene-0.38, augustus_masked-scaffold4156-abinit-gene-0.10, augustus_masked-scaffold2506-abinit-gene-0.3, maker-scaffold12240-snap-gene-0.16, maker-scaffold110-augustus-gene-1.27, maker-scaffold13036-snap-gene-0.6, augustus_masked-scaffold2262-abinit-gene-1.3, maker-scaffold37-augustus-gene-0.37, augustus_masked-scaffold1418-abinit-gene-1.3, maker-scaffold6883-snap-gene-0.6, maker-scaffold2840-snap-gene-0.38, maker-scaffold781-augustus-gene-4.44, maker-scaffold10617-snap-gene-0.37, snap_masked-scaffold2662-abinit-gene-1.24, maker-scaffold3198-augustus-gene-0.15, maker-scaffold7705-snap-gene-1.52, snap_masked-scaffold8940-abinit-gene-0.6, maker-scaffold5629-snap-gene-0.11, maker-scaffold1949-augustus-gene-0.27, maker-scaffold4414-snap-gene-0.40, maker-scaffold6155-augustus-gene-0.24, maker-scaffold5489-snap-gene-0.30, augustus_masked-scaffold11828-abinit-gene-0.8, maker-scaffold1300-augustus-gene-0.35,
maker-scaffold398-snap-gene-0.46, maker-scaffold2528-augustus-gene-1.33, maker-scaffold592-snap-gene-0.29, maker-scaffold466-snap-gene-2.24, maker-scaffold21940-augustus-gene-0.2, maker-scaffold6094-snap-gene-0.30, maker-scaffold364-augustus-gene-2.34, maker-scaffold2443-snap-gene-0.39, maker-scaffold6042-augustus-gene-0.40, maker-scaffold3560-augustus-gene-1.27, maker-scaffold4455-snap-gene-0.28, maker-scaffold3117-snap-gene-0.37, maker-scaffold6407-snap-gene-0.32, maker-scaffold1137-snap-gene-0.35, maker-scaffold2244-augustus-gene-4.44, snap_masked-scaffold591-abinit-gene-1.21, augustus_masked-scaffold3266-abinit-gene-2.1, maker-scaffold5332-snap-gene-0.30, maker-scaffold1026-snap-gene-0.25, maker-scaffold3152-augustus-gene-0.20, snap_masked-scaffold3161-abinit-gene-0.30, maker-scaffold434-augustus-gene-2.15, augustus_masked-scaffold223-abinit-gene-0.7, augustus_masked-scaffold2290-abinit-gene-0.9, augustus_masked-scaffold18598-abinit-gene-0.0,
maker-scaffold6283-augustus-gene-1.35, snap_masked-scaffold2710-abinit-gene-0.25, maker-scaffold6362-snap-gene-0.8, maker-scaffold1433-augustus-gene-3.28, maker-scaffold1293-augustus-gene-0.38, maker-scaffold1536-snap-gene-2.52, augustus_masked-scaffold2871-abinit-gene-1.12, snap_masked-scaffold6351-abinit-gene-0.20, maker-scaffold510-snap-gene-0.23, maker-scaffold2444-augustus-gene-1.35, augustus_masked-scaffold1071-abinit-gene-0.0, maker-scaffold629-augustus-gene-1.29, maker-scaffold1595-augustus-gene-1.19, maker-scaffold292-snap-gene-0.46, snap_masked-scaffold1357-abinit-gene-0.8, snap_masked-scaffold8862-abinit-gene-0.30, augustus_masked-scaffold13561-abinit-gene-0.1, maker-scaffold3402-snap-gene-0.30, maker-scaffold1813-augustus-gene-0.31, snap_masked-scaffold2684-abinit-gene-1.15, maker-scaffold4640-augustus-gene-0.25, maker-scaffold6548-augustus-gene-0.16, maker-scaffold2855-augustus-gene-0.39, snap_masked-scaffold9738-abinit-gene-0.16, maker-scaffold15174-snap-gene-0.21,
maker-scaffold2172-augustus-gene-0.23, maker-scaffold2905-augustus-gene-1.32, maker-scaffold1795-snap-gene-0.30, maker-scaffold14415-augustus-gene-0.12, maker-scaffold149-snap-gene-0.37, snap_masked-scaffold4605-abinit-gene-1.17, maker-scaffold12446-snap-gene-0.28, maker-scaffold775-snap-gene-0.24, maker-scaffold346-augustus-gene-0.20, maker-scaffold10236-snap-gene-0.50, maker-scaffold2822-snap-gene-0.35, augustus_masked-scaffold3992-abinit-gene-0.7, maker-scaffold12004-augustus-gene-0.8, maker-scaffold765-augustus-gene-0.17, augustus_masked-scaffold3453-abinit-gene-0.9, maker-scaffold6342-augustus-gene-0.35, snap_masked-scaffold4687-abinit-gene-1.32, maker-scaffold5369-snap-gene-1.30, maker-scaffold7009-augustus-gene-1.34, maker-scaffold3266-augustus-gene-0.35, maker-scaffold1540-snap-gene-0.33, maker-scaffold127-augustus-gene-0.17, augustus_masked-scaffold13088-abinit-gene-0.4, maker-scaffold15688-augustus-gene-0.9, maker-scaffold4392-snap-gene-0.39,
maker-scaffold4044-augustus-gene-0.44, maker-scaffold1148-augustus-gene-0.13, maker-scaffold5780-augustus-gene-1.68, maker-scaffold1366-snap-gene-0.31, snap_masked-scaffold116-abinit-gene-1.12, augustus_masked-scaffold1986-abinit-gene-0.2, maker-scaffold5281-augustus-gene-0.12, maker-scaffold4418-snap-gene-0.28, maker-scaffold3430-snap-gene-0.43, maker-scaffold449-augustus-gene-2.31, snap_masked-scaffold8564-abinit-gene-0.34, maker-scaffold11114-augustus-gene-0.49, augustus_masked-scaffold5727-abinit-gene-0.5, augustus_masked-scaffold6078-abinit-gene-0.1, maker-scaffold4944-snap-gene-0.31, maker-scaffold1419-snap-gene-0.37, maker-scaffold4557-augustus-gene-0.26, maker-scaffold5841-snap-gene-0.36, augustus_masked-scaffold4555-abinit-gene-0.1, maker-scaffold2737-augustus-gene-2.15, augustus_masked-scaffold51-abinit-gene-3.1, maker-scaffold5780-augustus-gene-0.36, snap_masked-scaffold19415-abinit-gene-0.2, snap_masked-scaffold1697-abinit-gene-1.21, snap_masked-scaffold9480-abinit-gene-0.11,
maker-scaffold6245-augustus-gene-1.22, maker-scaffold5876-augustus-gene-0.27, maker-scaffold7871-augustus-gene-0.19, maker-scaffold2790-augustus-gene-1.30, maker-scaffold10630-augustus-gene-0.26, snap_masked-scaffold1851-abinit-gene-0.16, maker-scaffold5458-augustus-gene-2.32, snap_masked-scaffold2397-abinit-gene-1.26, augustus_masked-scaffold1278-abinit-gene-0.5, snap_masked-scaffold1948-abinit-gene-0.31, maker-scaffold9300-snap-gene-0.19, maker-scaffold9129-augustus-gene-0.9, augustus_masked-scaffold679-abinit-gene-0.2, maker-scaffold1314-augustus-gene-4.38, maker-scaffold781-snap-gene-2.48, maker-scaffold9774-augustus-gene-0.19, snap_masked-scaffold1298-abinit-gene-0.18, maker-scaffold3140-augustus-gene-1.54, augustus_masked-scaffold3854-abinit-gene-0.1, maker-scaffold17919-augustus-gene-0.8, maker-scaffold2163-snap-gene-1.49, maker-scaffold7775-snap-gene-0.24, maker-scaffold2705-augustus-gene-0.27, maker-scaffold520-snap-gene-2.57, maker-scaffold8431-snap-gene-0.24,
maker-scaffold2506-snap-gene-0.32, maker-scaffold1534-snap-gene-0.18, maker-scaffold1327-snap-gene-3.40, maker-scaffold1501-snap-gene-0.13, augustus_masked-scaffold624-abinit-gene-1.4, snap_masked-scaffold5435-abinit-gene-0.19, maker-scaffold233-augustus-gene-3.23, snap_masked-scaffold5657-abinit-gene-1.7, maker-scaffold2176-snap-gene-0.34, maker-scaffold1387-augustus-gene-0.32, maker-scaffold3668-augustus-gene-0.23, maker-scaffold16582-snap-gene-0.17, augustus_masked-scaffold3179-abinit-gene-0.3, maker-scaffold13588-augustus-gene-0.19, maker-scaffold389-augustus-gene-2.35, maker-scaffold11940-augustus-gene-0.15, maker-scaffold11387-snap-gene-0.24, snap_masked-scaffold4349-abinit-gene-1.26, augustus_masked-scaffold252-abinit-gene-0.4, snap_masked-scaffold4519-abinit-gene-1.25, maker-scaffold636-snap-gene-0.26, maker-scaffold883-augustus-gene-4.51, maker-scaffold5972-snap-gene-0.8, maker-scaffold1173-snap-gene-0.40, maker-scaffold1279-augustus-gene-0.19,
maker-scaffold1710-snap-gene-2.22, maker-scaffold4577-augustus-gene-0.13, maker-scaffold9738-augustus-gene-0.22, maker-scaffold399-augustus-gene-0.34, maker-scaffold7931-snap-gene-1.47, snap_masked-scaffold2261-abinit-gene-1.25, maker-scaffold3908-augustus-gene-1.32, maker-scaffold8819-snap-gene-0.22, augustus_masked-scaffold149-abinit-gene-2.3, maker-scaffold7787-augustus-gene-0.29, maker-scaffold8810-snap-gene-0.52, maker-scaffold8-augustus-gene-0.44, maker-scaffold3255-augustus-gene-0.41, maker-scaffold404-augustus-gene-2.36, maker-scaffold3061-augustus-gene-0.34, maker-scaffold2575-augustus-gene-1.21, maker-scaffold5960-snap-gene-0.44, augustus_masked-scaffold12229-abinit-gene-0.0, snap_masked-scaffold7398-abinit-gene-0.22, maker-scaffold3577-snap-gene-0.22, augustus_masked-scaffold19644-abinit-gene-0.1, maker-scaffold18341-snap-gene-0.13, maker-scaffold2194-snap-gene-2.12, maker-scaffold7403-augustus-gene-0.7, snap_masked-scaffold5446-abinit-gene-0.18,
snap_masked-scaffold1683-abinit-gene-0.23, snap_masked-scaffold4895-abinit-gene-0.15, maker-scaffold1795-augustus-gene-1.42, maker-scaffold4301-augustus-gene-0.39, maker-scaffold3605-snap-gene-0.24, snap_masked-scaffold6512-abinit-gene-1.11, maker-scaffold6857-augustus-gene-0.28, maker-scaffold3732-augustus-gene-1.12, maker-scaffold3496-augustus-gene-1.24, augustus_masked-scaffold11034-abinit-gene-0.5, snap_masked-scaffold21987-abinit-gene-0.1, maker-scaffold3057-snap-gene-0.24, augustus_masked-scaffold5741-abinit-gene-0.1, maker-scaffold2443-augustus-gene-3.52, snap_masked-scaffold955-abinit-gene-1.19, maker-scaffold4893-snap-gene-1.18, maker-scaffold6915-augustus-gene-0.32, maker-scaffold5345-snap-gene-0.43, maker-scaffold6055-snap-gene-0.7, maker-scaffold7156-augustus-gene-0.44, maker-scaffold8935-snap-gene-0.18, maker-scaffold3429-augustus-gene-0.31, maker-scaffold4585-snap-gene-1.46, maker-scaffold10010-augustus-gene-0.14, maker-scaffold6648-augustus-gene-0.20,
maker-scaffold4636-augustus-gene-1.43, maker-scaffold1981-augustus-gene-0.31, augustus_masked-scaffold2858-abinit-gene-0.2, maker-scaffold4709-snap-gene-1.25, maker-scaffold4798-snap-gene-2.59, maker-scaffold12628-snap-gene-0.24, maker-scaffold5067-augustus-gene-0.27, maker-scaffold1634-augustus-gene-0.28, maker-scaffold954-augustus-gene-0.45, maker-scaffold1007-augustus-gene-0.43, maker-scaffold3560-augustus-gene-2.31, snap_masked-scaffold3250-abinit-gene-1.8, maker-scaffold1420-augustus-gene-0.27, maker-scaffold18-snap-gene-0.28, maker-scaffold373-snap-gene-1.58, snap_masked-scaffold2890-abinit-gene-1.30, maker-scaffold4696-snap-gene-0.33, maker-scaffold105-augustus-gene-6.32, maker-scaffold876-augustus-gene-0.24, maker-scaffold5002-augustus-gene-0.42, augustus_masked-scaffold495-abinit-gene-0.1, maker-scaffold5041-snap-gene-1.46, maker-scaffold2371-augustus-gene-0.33, maker-scaffold2788-augustus-gene-4.9, maker-scaffold4053-augustus-gene-0.34,
snap_masked-scaffold6241-abinit-gene-0.18, snap_masked-scaffold4609-abinit-gene-0.29, maker-scaffold8250-augustus-gene-0.17, maker-scaffold3195-snap-gene-0.9, maker-scaffold80-snap-gene-0.37, maker-scaffold10960-augustus-gene-0.36, maker-scaffold3647-snap-gene-0.36, maker-scaffold7451-augustus-gene-0.6, augustus_masked-scaffold6155-abinit-gene-0.3, maker-scaffold1579-augustus-gene-0.32, maker-scaffold1543-snap-gene-0.49, maker-scaffold7707-augustus-gene-0.37, maker-scaffold6243-augustus-gene-0.41, snap_masked-C8423447-abinit-gene-0.1, snap_masked-scaffold3435-abinit-gene-0.19, maker-scaffold585-augustus-gene-1.53, maker-scaffold8564-augustus-gene-0.40, snap_masked-scaffold968-abinit-gene-0.20, maker-scaffold6986-augustus-gene-0.36, maker-scaffold1044-augustus-gene-1.37, maker-scaffold1490-augustus-gene-1.42, maker-scaffold1261-snap-gene-0.33, maker-scaffold937-augustus-gene-0.42, maker-scaffold1822-snap-gene-1.57, maker-scaffold2067-snap-gene-0.32,
maker-scaffold6269-snap-gene-0.7, snap_masked-scaffold592-abinit-gene-1.18, maker-scaffold5067-snap-gene-0.30, snap_masked-scaffold1753-abinit-gene-0.13, snap_masked-scaffold28-abinit-gene-0.11, maker-scaffold2717-augustus-gene-0.38, maker-scaffold4662-snap-gene-0.30, maker-scaffold1515-augustus-gene-0.27, snap_masked-scaffold520-abinit-gene-1.30, maker-scaffold3652-snap-gene-0.43, maker-scaffold6671-snap-gene-2.31, maker-scaffold11158-snap-gene-0.40, maker-scaffold6042-augustus-gene-1.40, maker-scaffold7953-snap-gene-0.32, maker-scaffold2169-augustus-gene-2.30, snap_masked-scaffold4725-abinit-gene-0.13, maker-scaffold705-snap-gene-0.8, maker-scaffold3091-snap-gene-2.45, maker-scaffold6042-snap-gene-1.56, maker-C8338775-augustus-gene-0.1, augustus_masked-scaffold4689-abinit-gene-0.4, augustus_masked-scaffold15732-abinit-gene-0.1, maker-scaffold8693-snap-gene-0.19, maker-scaffold6201-augustus-gene-1.16, snap_masked-scaffold5635-abinit-gene-1.15,
augustus_masked-scaffold5369-abinit-gene-0.0, maker-scaffold16948-augustus-gene-0.6, maker-scaffold617-augustus-gene-1.39, maker-scaffold4064-augustus-gene-0.33, maker-scaffold12697-augustus-gene-0.15, maker-scaffold3025-augustus-gene-0.20, maker-scaffold3771-augustus-gene-0.45, maker-scaffold2799-snap-gene-0.25, maker-scaffold7182-snap-gene-0.15, maker-scaffold2172-snap-gene-0.26, augustus_masked-scaffold8713-abinit-gene-0.2, maker-scaffold7833-augustus-gene-0.26, augustus_masked-scaffold1309-abinit-gene-2.10, maker-scaffold1641-snap-gene-0.42, maker-scaffold3456-augustus-gene-0.21, maker-scaffold2915-augustus-gene-0.17, maker-scaffold19356-augustus-gene-0.3, snap_masked-scaffold3707-abinit-gene-1.21, maker-scaffold7057-snap-gene-0.39, maker-scaffold3531-snap-gene-0.32, maker-scaffold2806-augustus-gene-0.45, maker-scaffold4852-augustus-gene-0.19, maker-C8516495-snap-gene-0.1, maker-scaffold3579-snap-gene-0.27, augustus_masked-scaffold5603-abinit-gene-0.0,
maker-scaffold13972-augustus-gene-0.19, maker-scaffold481-augustus-gene-0.29, maker-scaffold118-augustus-gene-0.25, snap_masked-scaffold10297-abinit-gene-0.16, maker-scaffold395-snap-gene-0.23, maker-scaffold4887-snap-gene-0.25, maker-scaffold1582-augustus-gene-0.16, maker-scaffold2890-augustus-gene-1.34, maker-scaffold2737-snap-gene-1.49, maker-scaffold5555-snap-gene-0.12, maker-scaffold5379-snap-gene-0.16, maker-scaffold16809-snap-gene-0.22, snap_masked-scaffold4172-abinit-gene-1.10, maker-scaffold1305-augustus-gene-1.18, maker-scaffold8352-augustus-gene-0.33, maker-scaffold6995-snap-gene-0.10, maker-scaffold2006-snap-gene-0.23, maker-scaffold6753-augustus-gene-0.38, maker-scaffold2728-snap-gene-0.24, maker-scaffold2860-augustus-gene-0.19, maker-scaffold610-augustus-gene-0.38, maker-scaffold743-augustus-gene-1.35, maker-scaffold21-augustus-gene-2.32, maker-scaffold5890-augustus-gene-0.4, maker-scaffold4770-snap-gene-0.7,
maker-scaffold1753-augustus-gene-1.21, maker-scaffold6561-snap-gene-0.23, maker-scaffold72-augustus-gene-0.20, maker-scaffold9888-augustus-gene-0.4, maker-scaffold4425-snap-gene-0.14, maker-scaffold5040-augustus-gene-0.29, maker-scaffold5525-augustus-gene-0.18, maker-scaffold6605-snap-gene-0.28, maker-scaffold933-augustus-gene-2.6, snap_masked-scaffold3971-abinit-gene-0.41, augustus_masked-scaffold2112-abinit-gene-2.5, augustus_masked-scaffold1535-abinit-gene-1.1, snap_masked-scaffold10442-abinit-gene-0.3, maker-scaffold3610-augustus-gene-0.18, maker-scaffold111-snap-gene-0.29, maker-scaffold1676-augustus-gene-1.30, augustus_masked-C8408835-abinit-gene-0.0, augustus_masked-scaffold9578-abinit-gene-0.2, maker-scaffold378-augustus-gene-0.36, maker-scaffold1297-augustus-gene-0.38, maker-scaffold1980-snap-gene-1.38, maker-scaffold5165-augustus-gene-0.20, maker-scaffold9972-augustus-gene-0.46, maker-scaffold3119-snap-gene-0.33, maker-scaffold99-augustus-gene-2.34,
maker-scaffold196-snap-gene-1.32, augustus_masked-scaffold2636-abinit-gene-0.0, maker-scaffold603-augustus-gene-0.38, maker-scaffold3133-snap-gene-0.21, maker-scaffold2134-snap-gene-1.40, maker-scaffold3548-augustus-gene-2.50, maker-scaffold3020-augustus-gene-0.29, snap_masked-scaffold609-abinit-gene-0.8, maker-scaffold7379-augustus-gene-0.40, maker-scaffold8228-augustus-gene-0.33, augustus_masked-scaffold5744-abinit-gene-0.5, snap_masked-scaffold5735-abinit-gene-0.10, maker-scaffold7713-snap-gene-0.27, maker-scaffold489-snap-gene-2.67, maker-scaffold5675-snap-gene-0.39, maker-scaffold6824-snap-gene-0.38, maker-scaffold6158-augustus-gene-0.41, maker-scaffold3901-snap-gene-2.20, maker-scaffold5712-augustus-gene-0.31, maker-scaffold8847-augustus-gene-0.21, maker-scaffold7202-snap-gene-0.40, maker-scaffold441-augustus-gene-1.31, maker-scaffold1282-snap-gene-1.42, maker-scaffold4484-snap-gene-0.34, maker-scaffold525-snap-gene-1.39,
maker-scaffold9167-augustus-gene-0.21, maker-scaffold5051-augustus-gene-0.31, augustus_masked-scaffold1980-abinit-gene-1.9, maker-scaffold1281-snap-gene-0.39, maker-scaffold7208-augustus-gene-0.23, maker-scaffold1820-augustus-gene-1.37, snap_masked-scaffold1197-abinit-gene-2.22, maker-scaffold4590-snap-gene-0.33, augustus_masked-scaffold2444-abinit-gene-0.2, maker-scaffold3712-snap-gene-2.38, augustus_masked-scaffold4671-abinit-gene-2.0, augustus_masked-C8470759-abinit-gene-0.0, augustus_masked-scaffold7686-abinit-gene-1.1, maker-scaffold3420-augustus-gene-0.36, augustus_masked-scaffold5853-abinit-gene-0.0, maker-scaffold939-augustus-gene-0.37, maker-scaffold1080-snap-gene-0.35, augustus_masked-scaffold5712-abinit-gene-2.9, augustus_masked-C8355291-abinit-gene-0.0, maker-scaffold15925-snap-gene-0.8, augustus_masked-scaffold2602-abinit-gene-0.3, maker-scaffold6374-augustus-gene-0.30, maker-scaffold19085-snap-gene-0.3, maker-scaffold3908-snap-gene-0.40, snap_masked-scaffold4121-abinit-gene-0.10,
maker-scaffold2460-snap-gene-0.29, maker-scaffold3443-snap-gene-0.29, snap_masked-scaffold1772-abinit-gene-0.22, maker-scaffold105-augustus-gene-3.41, snap_masked-scaffold2192-abinit-gene-1.18, maker-scaffold234-snap-gene-0.25, augustus_masked-scaffold1027-abinit-gene-1.1, snap_masked-scaffold4163-abinit-gene-1.22, maker-scaffold11610-augustus-gene-0.6, augustus_masked-scaffold993-abinit-gene-0.5, maker-scaffold1477-augustus-gene-0.22, maker-scaffold743-snap-gene-0.44, maker-scaffold883-augustus-gene-1.41, augustus_masked-scaffold9560-abinit-gene-0.7, maker-scaffold9444-snap-gene-0.29, maker-scaffold4438-snap-gene-0.39, maker-scaffold3073-snap-gene-0.52, maker-scaffold3712-augustus-gene-0.23, maker-scaffold3761-augustus-gene-0.41, maker-scaffold1894-augustus-gene-1.31, snap_masked-scaffold5768-abinit-gene-0.26, snap_masked-scaffold7999-abinit-gene-0.19, maker-scaffold5130-augustus-gene-0.15, maker-scaffold4242-augustus-gene-0.33, maker-scaffold7619-augustus-gene-0.34,
maker-scaffold8129-augustus-gene-0.17, snap_masked-scaffold453-abinit-gene-1.21, snap_masked-scaffold2891-abinit-gene-0.14, maker-scaffold7159-snap-gene-0.28, maker-scaffold7196-augustus-gene-0.16, augustus_masked-scaffold7214-abinit-gene-0.3, maker-scaffold1562-snap-gene-0.51, maker-scaffold11212-augustus-gene-0.25, maker-scaffold12053-augustus-gene-0.21, maker-scaffold5753-snap-gene-1.50, maker-scaffold5483-augustus-gene-0.24, maker-scaffold6644-augustus-gene-0.10, maker-scaffold196-snap-gene-0.38, maker-scaffold4011-augustus-gene-0.31, maker-scaffold561-snap-gene-1.58, maker-scaffold6599-augustus-gene-0.15, maker-scaffold2922-augustus-gene-0.36, maker-scaffold10335-snap-gene-0.13, maker-scaffold4671-augustus-gene-1.39, maker-scaffold5473-augustus-gene-0.18, maker-scaffold11926-augustus-gene-0.28, snap_masked-scaffold9216-abinit-gene-0.11, maker-scaffold15813-augustus-gene-0.14, augustus_masked-scaffold4857-abinit-gene-0.3, snap_masked-scaffold8451-abinit-gene-0.28
